Protein homeostasis > proteolysis > serine-type peptidase activities > mitochondrion Clp-type protease complex > chaperone component ClpX
Vaccinium macrocarpon, MapMan bin assignment (PLAZA 5.0)

Identifier: 19.4.2.8.2
Parent bin: Protein homeostasis > proteolysis > serine-type peptidase activities > mitochondrion Clp-type protease complex

Genes assigned to this bin (3):
- vmacro22636
- vmacro19826
- vmacro00905
